A KEGG organism pathway
Organism: Schistosoma haematobium (urinary blood fluke) (Eukaryotes > Animals > other Protostomes > Flatworms)
Derived from the reference map by orthology, which does not show that the pathway is active here.

[Interactions and regulation (reference wiring, genes placed by orthology)]
The complex of MS3_00002832 [SH3GLB1] + MS3_00004097 [CBL] binds ERBB2_1/ERBB2_2.
EPN2_1 binds ERBB2_1/ERBB2_2.
WWP1_1/WWP1_3/MS3_00004097 [CBL] ubiquitinates ERBB2_1/ERBB2_2.
VPS45 binds ZFYVE20_1.
ZFYVE20_1 binds EHD3/PAST1.
CHMP5 binds VPS4.
VPS4 binds VTA1_1.
MS3_00005807 [CHMP7] binds CHMP4C.
CHMP4C binds PDCD6IP_1/PDCD6IP_2.
CHMP1A_1/CHMP1B_1 binds the complex of VPS4 + VTA1_1 and CHMP2A_1.

[Genes]
ARF6 (MS3_00005734): ADP-ribosylation factor, Arf Arf6 [K07941]
PIP5K1A (MS3_00002321): Phosphatidylinositol 4-phosphate 5-kinase type-1 alpha [K00889; EC 2.7.1.68]
PLD2_1 (MS3_00001834): Phospholipase, variant 4 [K01115; EC 3.1.4.4]
DNM1_1 (MS3_00006807): Dynamin- GTPase protein, variant 2 [K01528; EC 3.6.5.5]
AP2A2 (MS3_00005029): AP-2 complex subunit alpha-2 [K11824]
ERBB2_1 (MS3_00003326): Receptor tyrosine-protein kinase erbB-2 [K04361; EC 2.7.10.1]
ERBB2_2 (MS3_00003585): Receptor tyrosine-protein kinase erbB-2 [K04361; EC 2.7.10.1]
MS3_00004097: hypothetical protein [K04707; EC 2.3.2.27]
MS3_00002832: hypothetical protein [K11248]
EPN2_1 (MS3_00002906): Epsin-2 [K12471]
WWP1_1 (MS3_00003518): WW domain containing E3 ubiquitin protein ligase 1, variant 2 [K05633; EC 2.3.2.26]
WWP1_3 (MS3_00008785): WW domain containing E3 ubiquitin protein ligase 1 [K05633; EC 2.3.2.26]
ADRBK2_1 (MS3_00001743): Beta-adrenergic receptor kinase 2 [K00910; EC 2.7.11.15]
GRK6_1 (MS3_00005588): G protein-coupled receptor kinase 6 [K08291; EC 2.7.11.16]
ARRB1_4 (MS3_00009846): Beta-arrestin-1 [K04439]
MS3_00006758: hypothetical protein [K23612]
ACTR2 (MS3_00010803): Actin- protein 2 [K17260]
ACTR3_4 (MS3_00011163): Actin- protein 3 [K18584]
ARPC1A_1 (MS3_00002970): protein 2 3 complex subunit, variant 3 [K05757]
ARPC2_1 (MS3_00009476): Actin- protein 2/3 complex subunit 2, variant 2 [K05758]
ARPC3_1 (MS3_00004549): Actin- protein 2/3 complex subunit 3, variant 3 [K05756]
ARPC4_1 (MS3_00001812): Actin- protein 2/3 complex subunit 4 [K05755]
ARPC5 (MS3_00003087): Actin- protein 2/3 complex subunit 5 [K05754]
HSPA8_1 (MS3_00001888): Heat shock cognate 71 kDa protein [K03283]
HSPA8_2 (MS3_00001889): Heat shock cognate 71 kDa protein [K03283]
HSPA8_3 (MS3_00001890): Heat shock cognate 71 kDa protein [K03283]
HSPA8_4 (MS3_00001891): Heat shock cognate 71 kDa protein [K03283]
HSPA8_5 (MS3_00001892): Heat shock cognate 71 kDa protein [K03283]
HSPA8_6 (MS3_00010192): Heat shock cognate 71 kDa protein [K03283]
HSPA8_7 (MS3_00010193): Heat shock cognate 71 kDa protein [K03283]
CAPZA1 (MS3_00010674): F-actin-capping protein subunit alpha-1, variant 4 [K10364]
MS3_00006594: hypothetical protein [K10365]
VPS29 (MS3_00010982): Vacuolar protein sorting-associated protein 29 [K18467]
VPS26A_3 (MS3_00008776): Vacuolar protein sorting-associated protein 26A [K18466]
VPS35_1 (MS3_00008403): Vacuolar protein sorting-associated protein 35 [K18468]
SNX3 (MS3_00011070): Sorting nexin-3 [K17918]
MS3_00005207: hypothetical protein [K11866; EC 3.4.19.12]
RAB7A_1 (MS3_00001727): Ras- protein Rab-7A [K07897; EC 3.6.5.2]
MS3_00002789: hypothetical protein [K12183]
VPS36_1 (MS3_00009233): Vacuolar protein-sorting-associated protein 36 [K12190]
VPS25 (MS3_00004945): Vacuolar protein-sorting-associated protein 25 [K12189]
CHMP4C (MS3_00009162): Charged multivesicular body protein 4C [K12194]
CHMP3 (MS3_00001449): Charged multivesicular body protein 3 [K12193]
CHMP2A_1 (MS3_00006130): Charged multivesicular body protein 2A, variant 2 [K12191]
MS3_00005807: hypothetical protein [K15053]
VPS4 (MS3_00010408): Vacuolar protein sorting-associated protein 4 [K12196]
VTA1_1 (MS3_00003551): Vacuolar protein sorting-associated protein vta1, variant 3 [K12199]
CHMP1A_1 (MS3_00004218): Charged multivesicular body protein 1A [K12197]
CHMP1B_1 (MS3_00008132): Charged multivesicular body protein 1b, variant 2 [K12197]
CHMP5 (MS3_00005312): Charged multivesicular body protein 5 [K12198]
IST1 (MS3_00002756): Vacuolar protein sorting-associated protein ist1 [K19476]
PDCD6IP_1 (MS3_00005399): Rhophilin, Rho GTPase binding protein [K12200]
PDCD6IP_2 (MS3_00010621): Rhophilin, Rho GTPase binding protein [K12200]
SNX2 (MS3_00007681): sorting nexin-2 [K17917]
SNX5_1 (MS3_00002921): Sorting nexin-5 [K17920]
MS3_00007495: hypothetical protein [K04513]
RHO1_6 (MS3_00008524): GTP-binding protein Rho1, variant 3 [K04513]
RABEP1_1 (MS3_00002934): Rabaptin, RAB GTPase binding effector protein 1, variant 2 [K12480]
ZFYVE20_1 (MS3_00001373): Rabenosyn-5 [K12481]
RUFY1_1 (MS3_00003393): RUN and FYVE domain-containing protein 1 [K12482]
EHD3 (MS3_00001583): 3-hydroxyisobutyryl-CoA hydrolase [K12483]
PAST1 (MS3_00006320): Dynamin [K12483]
VPS45 (MS3_00004911): vacuolar protein sorting-associated protein 45 [K12479]
KIF5C (MS3_00005919): Kinesin heavy chain isoform 5C [K10396; EC 5.6.1.3]
PARD6B (MS3_00002569): Partitioning defective 6 beta [K06093]
MS3_00004315: hypothetical protein [K06069; EC 2.7.11.13]

The pathway described above: Endocytosis - Schistosoma haematobium (urinary blood fluke)
KEGG pathway shx04144
Class: Cellular Processes > Transport and catabolism

Endocytosis is a mechanism for cells to remove ligands, nutrients, and plasma membrane (PM) proteins, and lipids from the cell surface, bringing them into the cell interior. Transmembrane proteins entering through clathrin-dependent endocytosis (CDE) have sequences in their cytoplasmic domains that bind to the APs (adaptor-related protein complexes) and enable their rapid removal from the PM. In addition to APs and clathrin, there are numerous accessory proteins including dynamin. Depending on the various proteins that enter the endosome membrane, these cargoes are sorted to distinct destinations. Some cargoes, such as nutrient receptors, are recycled back to the PM. Ubiquitylated membrane proteins, such as activated growth-factor receptors, are sorted into intraluminal vesicles and eventually end up in the lysosome lumen via multivesicular endosomes (MVEs). There are distinct mechanisms of clathrin-independent endocytosis (CIE) depending upon the cargo and the cell type.
